MapMan bin: Vesicle trafficking > ER export trafficking
Species: Trochodendron aralioides
Database: MapMan bin assignment (PLAZA 5.0)
Identifier: 22.1
Parent bin: Vesicle trafficking
Child terms with annotated genes: Vesicle trafficking > ER export trafficking > Coat protein II (COPII) coatomer machinery (35); Vesicle trafficking > ER export trafficking > protein cargo receptor activities (16); Vesicle trafficking > ER export trafficking > vesicle tethering (8)

Vesicle trafficking > ER export trafficking > Coat protein II (COPII) coatomer machinery (35):
TAR628G0046, TAR374G0077, TAR633G0096, TAR636G1408, TAR362G0690, TAR633G2824, TAR362G0894, TAR371G0861, TAR633G1125, TAR375G0313, TAR636G2630, TAR374G0635, TAR636G2107, TAR624G1173, TAR633G2828, TAR371G0155, TAR636G3320, TAR362G0163, TAR381G0151, TAR375G0641, TAR369G0406, TAR375G0702, TAR636G0666, TAR374G0196, TAR625G0392,
TAR636G3400, TAR369G0424, TAR371G0875, TAR365G0223, TAR633G2384, TAR362G0563, TAR636G3269, TAR629G2857, TAR633G0579, TAR629G1759

Vesicle trafficking > ER export trafficking > protein cargo receptor activities (16):
TAR365G0778, TAR374G0210, TAR376G1204, TAR375G0731, TAR381G1697, TAR628G1504, TAR104G0002, TAR629G1668, TAR626G1966, TAR622G0151, TAR629G2825, TAR374G0060, TAR369G0875, TAR633G0901, TAR624G1378, TAR629G2426

Vesicle trafficking > ER export trafficking > vesicle tethering (8):
TAR626G0300, TAR371G0103, TAR625G1476, TAR362G0840, TAR629G0585, TAR374G0198, TAR636G1369, TAR626G1579
